nitrate reduction II (assimilatory)

Organism: Zea mays
Source: CornCyc table of 20230103 (computationally predicted pathway/genome database)

Steps:
1. H+ + nitrate + NADH => nitrite + H2O + NAD+ (EC 1.7.1.1; NITRATE-REDUCTASE-NADH-RXN)
   enzyme: nitrate reductase, encoded by Zm00001eb037860, Zm00001eb176470, Zm00001eb245550
   enzyme: nitrate reductase (NADH), encoded by Zm00001eb429490, Zm00001eb425210, Zm00001eb390110, Zm00001eb346170, Zm00001eb256260, Zm00001eb213470, Zm00001eb209630, Zm00001eb193390, Zm00001eb152720, Zm00001eb124130, Zm00001eb082240
2. nitrite + 6 reduced ferredoxin [iron-sulfur] cluster + 8 H+ => ammonium + 2 H2O + 6 oxidized ferredoxin [iron-sulfur] cluster (EC 1.7.7.1; FERREDOXIN--NITRITE-REDUCTASE-RXN)
   enzyme: ferredoxin--nitrite reductase, encoded by Zm00001eb193660, Zm00001eb255880
3. ammonium + L-glutamate + ATP => H+ + L-glutamine + ADP + phosphate (EC 6.3.1.2; GLUTAMINESYN-RXN)
   enzyme: glutamine synthetase, encoded by Zm00001eb009090, Zm00001eb031620, Zm00001eb046790, Zm00001eb054990, Zm00001eb056640, Zm00001eb059870, Zm00001eb162900, Zm00001eb190340, Zm00001eb253820, Zm00001eb320250, Zm00001eb390320, Zm00001eb398810, Zm00001eb399860, Zm00001eb432580

Genes (30): Zm00001eb037860, NNR1, Zm00001eb245550, Zm00001eb429490, Zm00001eb425210, Zm00001eb390110, Zm00001eb346170, NAR, Zm00001eb213470, Zm00001eb209630, Zm00001eb193390, Zm00001eb152720, Zm00001eb124130, Zm00001eb082240, Zm00001eb193660, Zm00001eb255880, Zm00001eb009090, Zm00001eb031620, Zm00001eb046790, Zm00001eb054990, Zm00001eb056640, Zm00001eb059870, Zm00001eb162900, Zm00001eb190340, Zm00001eb253820, Zm00001eb320250, Zm00001eb390320, Zm00001eb398810, Zm00001eb399860, Zm00001eb432580

Identifier: PWY-381
Synonyms: nitrate assimilation
Pathway class: Nitrate Reduction
Evidence in the reference record: computational

Summary (from the reference record of this pathway):
In plants, nitrate is an important source of nitrogen. Nitrate assimilation begins with the uptake of nitrate from the soil by the root. Root epidermal and cortical cells are the first to actively transport nitrate into their cytosols. Nitrate then crosses the endodermis of the root and is released into the xylem. After long distance transport up the xylem, nitrate is again actively transported into the cells of the leaf. Once in the cell, nitrate can be stored in the vacuole (due to toxicity) or reduced to nitrite by the enzyme nitrate reductase (NR). Nitrite is transported into the chloroplast, where it is reduced to ammonia by nitrite reductase (NiR). The final step of the pathway is the incorporation of ammonia into glutamine by glutamine synthetase.
